A KEGG organism pathway
Organism: Planktothrix pseudagardhii (Prokaryotes > Bacteria > Cyanobacteriota > Planktothrix)
Genes are placed on KEGG's reference pathway by orthology. The organism may not use every step.

## Genes
* pnp (NO713_05600): Polyribonucleotide nucleotidyltransferase [K00962; EC 2.7.7.8]
* ruvC (NO713_00854): Crossover junction endodeoxyribonuclease RuvC [K01159; EC 3.1.21.10]
* dnaB (NO713_04930): Replicative DNA helicase [K02314; EC 5.6.2.3]
* dnaG (NO713_04077): DNA primase [K02316; EC 2.7.7.101]
* polA (NO713_03017): DNA polymerase I [K02335; EC 2.7.7.7]
* dnaE-N (NO713_00364): DNA polymerase III subunit alpha [K02337; EC 2.7.7.7]
* dnaE-N (NO713_01936): DNA polymerase III subunit alpha [K02337; EC 2.7.7.7]
* dnaN (NO713_01137): Beta sliding clamp [K02338; EC 2.7.7.7]
* dnaN (NO713_03869): Beta sliding clamp [K02338; EC 2.7.7.7]
* NO713_02513: hypothetical protein [K02340; EC 2.7.7.7]
* holB (NO713_00155): DNA polymerase III subunit delta' [K02341; EC 2.7.7.7]
* dnaX (NO713_01136): DNA polymerase III subunit gamma/tau [K02343; EC 2.7.7.7]
* sbcC (NO713_01884): Nuclease SbcCD subunit C [K03546]
* sbcD (NO713_01801): Nuclease SbcCD subunit D [K03547]
* ruvA (NO713_01224): Holliday junction ATP-dependent DNA helicase RuvA [K03550]
* ruvB (NO713_01321): Holliday junction ATP-dependent DNA helicase RuvB [K03551; EC 5.6.2.4]
* recA (NO713_00534): Protein RecA [K03553]
* recO (NO713_01356): DNA repair protein RecO [K03584]
* recF (NO713_02745): DNA replication and repair protein RecF [K03629]
* recN (NO713_00651): DNA repair protein RecN [K03631]
* recQ (NO713_00610): putative ATP-dependent DNA helicase RecQ [K03654; EC 5.6.2.4]
* recQ (NO713_01683): ATP-dependent DNA helicase RecQ [K03654; EC 5.6.2.4]
* recQ (NO713_02313): ATP-dependent DNA helicase RecQ [K03654; EC 5.6.2.4]
* recG (NO713_01045): ATP-dependent DNA helicase RecG [K03655; EC 5.6.2.4]
* recG (NO713_02463): ATP-dependent DNA helicase RecG [K03655; EC 5.6.2.4]
* NO713_00365: DNA helicase [K03657; EC 5.6.2.4]
* pcrA (NO713_05560): ATP-dependent DNA helicase PcrA [K03657; EC 5.6.2.4]
* priA (NO713_04094): Primosomal protein N' [K04066; EC 5.6.2.4]
* recR (NO713_02020): Recombination protein RecR [K06187]
* recJ (NO713_02315): Single-stranded-DNA-specific exonuclease RecJ [K07462; EC 3.1.-.-]
* recJ (NO713_04976): Single-stranded-DNA-specific exonuclease RecJ [K07462; EC 3.1.-.-]

The pathway described above: Homologous recombination - Planktothrix pseudagardhii
KEGG pathway ppsu03440
Class: Genetic Information Processing > Replication and repair

Homologous recombination (HR) is essential for the accurate repair of DNA double-strand breaks (DSBs), potentially lethal lesions. HR takes place in the late S-G2 phase of the cell cycle and involves the generation of a single-stranded region of DNA, followed by strand invasion, formation of a Holliday junction, DNA synthesis using the intact strand as a template, branch migration and resolution. It is investigated that RecA/Rad51 family proteins play a central role. The breast cancer susceptibility protein Brca2 and the RecQ helicase BLM (Bloom syndrome mutated) are tumor suppressors that maintain genome integrity, at least in part, through HR.
